Target: NSF
Organism: Homo sapiens
Evidence: text mining, prediction, high-throughput screens or automatic expansion of pathway diagrams; not curated as such by hand
Identifier: P46459
Protein name: Vesicle-fusing ATPase

Text-mined or predicted regulation:
Transcription factors without a cited paper, each regulates transcription of NSF: E2F1, FOS, FOXA1, GATA3, SPI1 [PAZAR, DoRothEA confidence D]
Phosphorylation at Thr646 by LRRK2 [RLIMS-P; PMID 26758690]